Organism: Beta vulgaris subsp. vulgaris
Source: MapMan bin assignment (MapMan store resource 534)

Genes assigned to this bin (1):
- bv6_128460_mkgy

MapMan bin: Phytohormone action > signalling peptides > NCRP (non-cysteine-rich-peptide) category > PNP-peptide activity > PNP peptide receptor (PNP-R)
Identifier: 11.10.1.12.2
Parent bin: Phytohormone action > signalling peptides > NCRP (non-cysteine-rich-peptide) category > PNP-peptide activity
